Riboflavin biosynthesis in Methyloversatilis universalis FAM5

Class: Cofactor biosynthesis. Proteins placed by automatic annotation (unreviewed entries).

Sub-pathway: 2-hydroxy-3-oxobutyl phosphate from D-ribulose 5-phosphate
Step 1 of 1: 3,4-dihydroxy-2-butanone-4-phosphate synthase (EC 4.1.99.12). Genes: ribB (METUNv1_03651, F5RH59)
  D-ribulose 5-phosphate = (2S)-2-hydroxy-3-oxobutyl phosphate + formate + H(+) [RHEA:18457]

Sub-pathway: 5-amino-6-(D-ribitylamino)uracil from GTP
Step 1 of 4: GTP cyclohydrolase II (EC 3.5.4.25). Genes: ribA (METUNv1_00670, F5R8V1)
  GTP + 4 H2O = 2,5-diamino-6-hydroxy-4-(5-phosphoribosylamino)-pyrimidine + formate + 2 phosphate + 3 H(+) [RHEA:23704]
Step 2 of 4: diaminohydroxyphosphoribosylaminopyrimidine deaminase (EC 3.5.4.26); 5-amino-6-(5-phosphoribosylamino)uracil reductase (EC 1.1.1.193). Genes: METUNv1_02401 (F5RDN4)
  2,5-diamino-6-hydroxy-4-(5-phosphoribosylamino)-pyrimidine + H2O + H(+) = 5-amino-6-(5-phospho-D-ribosylamino)uracil + NH4(+) [RHEA:21868]
  5-amino-6-(5-phospho-D-ribitylamino)uracil + NADP(+) = 5-amino-6-(5-phospho-D-ribosylamino)uracil + NADPH + H(+) [RHEA:17845]

Sub-pathway: riboflavin from 2-hydroxy-3-oxobutyl phosphate and 5-amino-6-(D-ribitylamino)uracil
Step 1 of 2: 6,7-dimethyl-8-ribityllumazine synthase (EC 2.5.1.78). Genes: ribH (METUNv1_03650, F5RH58)
  (2S)-2-hydroxy-3-oxobutyl phosphate + 5-amino-6-(D-ribitylamino)uracil = 6,7-dimethyl-8-(1-D-ribityl)lumazine + phosphate + 2 H2O + H(+) [RHEA:26152]
